Shc1 (part 2 of 2)
Organism: Mus musculus (translated from human by orthology)
Identifier: P98083
Protein name: SHC-transforming protein 1

Regulation collected from pathway and interaction resources:
- Phosphorylation at Ser29 by Prkca [HPRD, KEA; PMID 12052829, 17924679, 18669648, 19651622]; Prkcd [PhosphoSite]
- Phosphorylation at Ser36 by Mapk3 [PhosphoSite]; Mapk1 [PhosphoSite]; Mapk14 [PhosphoSite]; Mapk9 [PhosphoSite]; Mapk8 [PhosphoSite]
- Phosphorylation at Ser54 by Mapk14 [PhosphoSite, phosphoELM]
- Phosphorylation at Ser139 by Prkca [HPRD, KEA, PhosphoSite, SIGNOR, phosphoELM; PMID 12052829, 17924679, 18669648, 19651622]; Prkca [SIGNOR; PMID 12052829]; Prkce [SIGNOR; PMID 12052829]; Prkcd [HPRD, PhosphoSite, RLIMS-P, SIGNOR, phosphoELM; PMID 16963224]; Prkcb [PhosphoSite]
- Phosphorylation at Tyr194 by Src [BEL-Large-Corpus, HPRD, KEA, Li2012, PhosphoSite, REACH, SIGNOR, Sparser, phosphoELM; PMID 10482988, 15688026, 16497976, 17016520, 17389395, 19901323, 20068231, 9388490, 9685404, 9710204, 10891441, 11075717, 11687594, 14963047, 15592455, 9121430, 9927207, 15212693, 26551075, 8939605]; Zap70 [HPRD, KEA, PhosphoSite, SIGNOR, phosphoELM; PMID 10482988, 15688026, 16497976, 17016520, 17389395, 19901323, 20068231, 9388490, 9685404, 9710204, 10891441, 11075717, 11687594, 15592455, 9121430, 9927207]; Syk [HPRD, KEA, Li2012, PhosphoNetworks, PhosphoSite, SIGNOR, phosphoELM; PMID 10482988, 15688026, 16497976, 17016520, 17389395, 19901323, 20068231, 9388490, 9685404, 9710204, 10891441, 11075717, 11687594, 15592455, 9121430, 9927207]; Flt3 [HPRD, KEA, PhosphoSite, SIGNOR, phosphoELM; PMID 10482988, 16497976, 17016520, 17389395, 19901323, 20068231, 9388490, 9710204, 10891441, 11075717, 11687594, 15592455, 9121430, 9685404, 9927207]; Flt4 [HPRD, KEA, Li2012, PhosphoSite, SIGNOR, phosphoELM; PMID 10482988, 10891441, 11075717, 11687594, 15592455, 9121430, 9388490, 9685404, 9710204, 9927207]; Fyn [SIGNOR; PMID 9710204]; Ptpn12 [SIGNOR; PMID 8939605]; Ptpn2 [NCI-PID, SIGNOR; PMID 9488479]; Egfr [HPRD, Li2012, PhosphoSite, REACH, Sparser, phosphoELM; PMID 26551075]; Lck [HPRD, PhosphoNetworks, PhosphoSite, phosphoELM]
- Phosphorylation at Tyr195 by Src [BEL-Large-Corpus, HPRD, KEA, PhosphoSite, REACH, SIGNOR, Sparser, phosphoELM; PMID 10482988, 15688026, 16497976, 17389395, 19901323, 20068231, 9096689, 9388490, 9685404, 9710204, 11075717, 15592455, 9121430, 9927207, 15212693, 26551075, 8939605]; Zap70 [HPRD, KEA, PhosphoNetworks, PhosphoSite, SIGNOR, phosphoELM; PMID 10482988, 15688026, 16497976, 17389395, 19901323, 20068231, 9096689, 9388490, 9685404, 9710204, 11075717, 15592455, 9121430, 9927207]; Syk [HPRD, KEA, PhosphoSite, SIGNOR, phosphoELM; PMID 10482988, 15688026, 16497976, 17389395, 19901323, 20068231, 9096689, 9388490, 9685404, 9710204, 11075717, 15592455, 9121430, 9927207]; Flt3 [HPRD, KEA, PhosphoSite, SIGNOR, phosphoELM; PMID 10482988, 16497976, 17389395, 19901323, 20068231, 9096689, 9388490, 9710204, 11075717, 15592455, 9121430, 9685404, 9927207]; Flt4 [HPRD, KEA, PhosphoSite, SIGNOR, phosphoELM; PMID 10482988, 11075717, 15592455, 9096689, 9121430, 9388490, 9685404, 9710204, 9927207]; Egfr [BEL-Large-Corpus, HPRD, PhosphoSite, REACH, Sparser, phosphoELM; PMID 15951569, 26551075]; Fyn [PhosphoNetworks, SIGNOR; PMID 9710204]; Ptpn12 [SIGNOR; PMID 8939605]; Lck [HPRD, PhosphoSite, phosphoELM]
- Phosphorylation at Thr206 by Prkcb [PhosphoSite]
- Phosphorylation at Ser213 by Prkcb [PhosphoSite]
- Dephosphorylation at Tyr239 by Ptpn2 [DEPOD; PMID 9488479]
- Phosphorylation at Tyr239 by Src [BEL-Large-Corpus, HPRD, KEA, Li2012, PhosphoSite, REACH, SIGNOR, Sparser, phosphoELM; PMID 10482988, 15688026, 16497976, 17016520, 17389395, 19901323, 20068231, 9388490, 9685404, 9710204, 10891441, 11075717, 11687594, 14963047, 15592455, 9121430, 9927207, 15212693, 26551075, 8939605]; Zap70 [HPRD, KEA, PhosphoSite, SIGNOR, phosphoELM; PMID 10482988, 15688026, 16497976, 17016520, 17389395, 19901323, 20068231, 9388490, 9685404, 9710204, 10891441, 11075717, 11687594, 15592455, 9121430, 9927207]; Syk [HPRD, KEA, Li2012, PhosphoNetworks, PhosphoSite, SIGNOR, phosphoELM; PMID 10482988, 15688026, 16497976, 17016520, 17389395, 19901323, 20068231, 9388490, 9685404, 9710204, 10891441, 11075717, 11687594, 15592455, 9121430, 9927207]; Flt3 [HPRD, KEA, PhosphoSite, SIGNOR, phosphoELM; PMID 10482988, 16497976, 17016520, 17389395, 19901323, 20068231, 9388490, 9710204, 10891441, 11075717, 11687594, 15592455, 9121430, 9685404, 9927207]; Flt4 [HPRD, KEA, Li2012, PhosphoSite, SIGNOR, phosphoELM; PMID 10482988, 10891441, 11075717, 11687594, 15592455, 9121430, 9388490, 9685404, 9710204, 9927207]; Fyn [SIGNOR; PMID 9710204]; Ptpn12 [SIGNOR; PMID 8939605]; Ptpn2 [NCI-PID, SIGNOR; PMID 9488479]; Egfr [HPRD, Li2012, PhosphoSite, REACH, Sparser, phosphoELM; PMID 26551075]; Lck [HPRD, PhosphoNetworks, PhosphoSite, phosphoELM]
- Phosphorylation at Tyr240 by Src [BEL-Large-Corpus, HPRD, KEA, PhosphoSite, REACH, SIGNOR, Sparser, phosphoELM; PMID 10482988, 15688026, 16497976, 17389395, 19901323, 20068231, 9096689, 9388490, 9685404, 9710204, 11075717, 15592455, 9121430, 9927207, 15212693, 26551075, 8939605]; Zap70 [HPRD, KEA, PhosphoNetworks, PhosphoSite, SIGNOR, phosphoELM; PMID 10482988, 15688026, 16497976, 17389395, 19901323, 20068231, 9096689, 9388490, 9685404, 9710204, 11075717, 15592455, 9121430, 9927207]; Syk [HPRD, KEA, PhosphoSite, SIGNOR, phosphoELM; PMID 10482988, 15688026, 16497976, 17389395, 19901323, 20068231, 9096689, 9388490, 9685404, 9710204, 11075717, 15592455, 9121430, 9927207]; Flt3 [HPRD, KEA, PhosphoSite, SIGNOR, phosphoELM; PMID 10482988, 16497976, 17389395, 19901323, 20068231, 9096689, 9388490, 9710204, 11075717, 15592455, 9121430, 9685404, 9927207]; Flt4 [HPRD, KEA, PhosphoSite, SIGNOR, phosphoELM; PMID 10482988, 11075717, 15592455, 9096689, 9121430, 9388490, 9685404, 9710204, 9927207]; Egfr [BEL-Large-Corpus, HPRD, PhosphoSite, REACH, Sparser, phosphoELM; PMID 15951569, 26551075]; Fyn [PhosphoNetworks, SIGNOR; PMID 9710204]; Ptpn12 [SIGNOR; PMID 8939605]; Lck [HPRD, PhosphoSite, phosphoELM]
- Phosphorylation at Tyr268 by Insr [BEL-Large-Corpus, HPRD, KEA, Li2012, PhosphoSite, SIGNOR, phosphoELM; PMID 10482988, 10764799, 10816433, 10896916, 10921922, 11075717, 12237775, 16497976, 17016520, 17389395, 18452278, 18578522, 18669648, 19651622, 19664994, 19901323, 20068231, 20230923, 9121430, 9446569, 9710204, 9741627, 12522270, 15592455, 8610109, 8702728, 9685404, 9927207, 15212693]; Zap70 [HPRD, KEA, PhosphoNetworks, PhosphoSite, SIGNOR, phosphoELM; PMID 10482988, 10764799, 10816433, 10896916, 10921922, 11075717, 12237775, 16497976, 17016520, 17389395, 18452278, 18578522, 18669648, 19651622, 19664994, 19901323, 20068231, 20230923, 9121430, 9446569, 9710204, 9741627, 12522270, 15592455, 8610109, 8702728, 9685404, 9927207]; Lck [HPRD, KEA, PhosphoNetworks, PhosphoSite, SIGNOR, phosphoELM; PMID 10482988, 10764799, 10816433, 10896916, 10921922, 11075717, 12237775, 16497976, 17016520, 17389395, 18452278, 18578522, 18669648, 19651622, 19664994, 19901323, 20068231, 20230923, 9121430, 9446569, 9710204, 9741627, 12522270, 15592455, 8610109, 8702728, 9685404, 9927207]; Fyn [HPRD, KEA, PhosphoNetworks, PhosphoSite, SIGNOR, phosphoELM; PMID 10482988, 10764799, 10816433, 10896916, 10921922, 11075717, 12237775, 16497976, 17016520, 17389395, 18452278, 18578522, 18669648, 19651622, 19664994, 19901323, 20068231, 20230923, 9121430, 9446569, 9710204, 9741627, 12522270, 15592455, 8610109, 8702728, 9685404, 9927207]; Flt3 [HPRD, KEA, PhosphoSite, SIGNOR, phosphoELM; PMID 10482988, 10764799, 10816433, 10896916, 10921922, 11075717, 12237775, 16497976, 17016520, 17389395, 18452278, 18578522, 18669648, 19651622, 19664994, 19901323, 20068231, 20230923, 9121430, 9446569, 9710204, 9741627, 12522270, 15592455, 8610109, 8702728, 9685404, 9927207]; Flt4 [HPRD, KEA, Li2012, PhosphoSite, SIGNOR, phosphoELM; PMID 10482988, 10764799, 10816433, 10896916, 10921922, 11075717, 12237775, 12522270, 15592455, 8610109, 8702728, 9121430, 9446569, 9685404, 9710204, 9741627, 9927207]; Pdgfrb [KEA, Li2012; PMID 10482988, 10764799, 10816433, 10896916, 10921922, 11075717, 12237775, 12522270, 15592455, 8610109, 8702728, 9121430, 9446569, 9685404, 9710204, 9741627, 9927207]; Pdgfra [KEA; PMID 10482988, 10764799, 10816433, 10896916, 10921922, 11075717, 12237775, 12522270, 15592455, 8610109, 8702728, 9121430, 9446569, 9685404, 9710204, 9741627, 9927207]; Tfg [KEA; PMID 10482988, 10764799, 10816433, 10896916, 10921922, 11075717, 12237775, 12522270, 15592455, 8610109, 8702728, 9121430, 9446569, 9685404, 9710204, 9741627, 9927207]; Syk [HPRD, PhosphoNetworks, PhosphoSite, SIGNOR, phosphoELM; PMID 9710204]; Ptk2 [SIGNOR; PMID 9566877]; Src [HPRD, KEA, Li2012, PhosphoSite, phosphoELM; PMID 17570479]; Egfr [HPRD, Li2012, PhosphoSite, phosphoELM]; Met [HPRD, PhosphoSite, phosphoELM]; Ntrk1 [HPRD, PhosphoSite, phosphoELM]
- Phosphorylation at Tyr313 by Insr [BEL-Large-Corpus, HPRD, KEA, Li2012, PhosphoSite, SIGNOR, phosphoELM; PMID 10482988, 10764799, 10816433, 10896916, 10921922, 11075717, 12237775, 16497976, 17016520, 17389395, 18452278, 18578522, 18669648, 19651622, 19664994, 19901323, 20068231, 20230923, 9121430, 9446569, 9710204, 9741627, 12522270, 15592455, 8610109, 8702728, 9685404, 9927207, 15212693]; Zap70 [HPRD, KEA, PhosphoNetworks, PhosphoSite, SIGNOR, phosphoELM; PMID 10482988, 10764799, 10816433, 10896916, 10921922, 11075717, 12237775, 16497976, 17016520, 17389395, 18452278, 18578522, 18669648, 19651622, 19664994, 19901323, 20068231, 20230923, 9121430, 9446569, 9710204, 9741627, 12522270, 15592455, 8610109, 8702728, 9685404, 9927207]; Lck [HPRD, KEA, PhosphoNetworks, PhosphoSite, SIGNOR, phosphoELM; PMID 10482988, 10764799, 10816433, 10896916, 10921922, 11075717, 12237775, 16497976, 17016520, 17389395, 18452278, 18578522, 18669648, 19651622, 19664994, 19901323, 20068231, 20230923, 9121430, 9446569, 9710204, 9741627, 12522270, 15592455, 8610109, 8702728, 9685404, 9927207]; Fyn [HPRD, KEA, PhosphoNetworks, PhosphoSite, SIGNOR, phosphoELM; PMID 10482988, 10764799, 10816433, 10896916, 10921922, 11075717, 12237775, 16497976, 17016520, 17389395, 18452278, 18578522, 18669648, 19651622, 19664994, 19901323, 20068231, 20230923, 9121430, 9446569, 9710204, 9741627, 12522270, 15592455, 8610109, 8702728, 9685404, 9927207]; Flt3 [HPRD, KEA, PhosphoSite, SIGNOR, phosphoELM; PMID 10482988, 10764799, 10816433, 10896916, 10921922, 11075717, 12237775, 16497976, 17016520, 17389395, 18452278, 18578522, 18669648, 19651622, 19664994, 19901323, 20068231, 20230923, 9121430, 9446569, 9710204, 9741627, 12522270, 15592455, 8610109, 8702728, 9685404, 9927207]; Flt4 [HPRD, KEA, Li2012, PhosphoSite, SIGNOR, phosphoELM; PMID 10482988, 10764799, 10816433, 10896916, 10921922, 11075717, 12237775, 12522270, 15592455, 8610109, 8702728, 9121430, 9446569, 9685404, 9710204, 9741627, 9927207]; Pdgfrb [KEA, Li2012; PMID 10482988, 10764799, 10816433, 10896916, 10921922, 11075717, 12237775, 12522270, 15592455, 8610109, 8702728, 9121430, 9446569, 9685404, 9710204, 9741627, 9927207]; Pdgfra [KEA; PMID 10482988, 10764799, 10816433, 10896916, 10921922, 11075717, 12237775, 12522270, 15592455, 8610109, 8702728, 9121430, 9446569, 9685404, 9710204, 9741627, 9927207]; Tfg [KEA; PMID 10482988, 10764799, 10816433, 10896916, 10921922, 11075717, 12237775, 12522270, 15592455, 8610109, 8702728, 9121430, 9446569, 9685404, 9710204, 9741627, 9927207]; Syk [HPRD, PhosphoNetworks, PhosphoSite, SIGNOR, phosphoELM; PMID 9710204]; Ptk2 [SIGNOR; PMID 9566877]; Src [HPRD, KEA, Li2012, PhosphoSite, phosphoELM; PMID 17570479]; Egfr [HPRD, Li2012, PhosphoSite, phosphoELM]; Met [HPRD, PhosphoSite, phosphoELM]; Ntrk1 [HPRD, PhosphoSite, phosphoELM]
- Dephosphorylation at Tyr349 by Ptpn2 [HPRD, SIGNOR; PMID 15588985, 9488479]; Ptprg [SIGNOR; PMID 25624455]; Ptpn12 [SIGNOR; PMID 8939605]
- Phosphorylation at Tyr349 by Src [BEL-Large-Corpus, HPRD, KEA, Li2012, PhosphoSite, REACH, SIGNOR, Sparser, phosphoELM; PMID 10482988, 15688026, 16497976, 17016520, 17389395, 19901323, 20068231, 9388490, 9685404, 9710204, 10891441, 11075717, 11687594, 14963047, 15592455, 9121430, 9927207, 15212693, 26551075, 8939605]; Zap70 [HPRD, KEA, PhosphoSite, SIGNOR, phosphoELM; PMID 10482988, 15688026, 16497976, 17016520, 17389395, 19901323, 20068231, 9388490, 9685404, 9710204, 10891441, 11075717, 11687594, 15592455, 9121430, 9927207]; Syk [HPRD, KEA, Li2012, PhosphoNetworks, PhosphoSite, SIGNOR, phosphoELM; PMID 10482988, 15688026, 16497976, 17016520, 17389395, 19901323, 20068231, 9388490, 9685404, 9710204, 10891441, 11075717, 11687594, 15592455, 9121430, 9927207]; Flt3 [HPRD, KEA, PhosphoSite, SIGNOR, phosphoELM; PMID 10482988, 16497976, 17016520, 17389395, 19901323, 20068231, 9388490, 9710204, 10891441, 11075717, 11687594, 15592455, 9121430, 9685404, 9927207]; Flt4 [HPRD, KEA, Li2012, PhosphoSite, SIGNOR, phosphoELM; PMID 10482988, 10891441, 11075717, 11687594, 15592455, 9121430, 9388490, 9685404, 9710204, 9927207]; Fyn [SIGNOR; PMID 9710204]; Flt3 [SIGNOR; PMID 10482988]; Ptpn12 [SIGNOR; PMID 8939605]; Ptpn2 [NCI-PID, SIGNOR; PMID 9488479]; Egfr [HPRD, Li2012, PhosphoSite, REACH, Sparser, phosphoELM; PMID 26551075]; Lck [HPRD, PhosphoNetworks, PhosphoSite, phosphoELM]
- Dephosphorylation at Tyr350 by Ptprg [SIGNOR; PMID 25624455]; Ptpn12 [SIGNOR; PMID 8939605]
- Phosphorylation at Tyr350 by Src [BEL-Large-Corpus, HPRD, KEA, PhosphoSite, REACH, SIGNOR, Sparser, phosphoELM; PMID 10482988, 15688026, 16497976, 17389395, 19901323, 20068231, 9096689, 9388490, 9685404, 9710204, 11075717, 15592455, 9121430, 9927207, 15212693, 26551075, 8939605]; Zap70 [HPRD, KEA, PhosphoNetworks, PhosphoSite, SIGNOR, phosphoELM; PMID 10482988, 15688026, 16497976, 17389395, 19901323, 20068231, 9096689, 9388490, 9685404, 9710204, 11075717, 15592455, 9121430, 9927207]; Syk [HPRD, KEA, PhosphoSite, SIGNOR, phosphoELM; PMID 10482988, 15688026, 16497976, 17389395, 19901323, 20068231, 9096689, 9388490, 9685404, 9710204, 11075717, 15592455, 9121430, 9927207]; Flt3 [HPRD, KEA, PhosphoSite, SIGNOR, phosphoELM; PMID 10482988, 16497976, 17389395, 19901323, 20068231, 9096689, 9388490, 9710204, 11075717, 15592455, 9121430, 9685404, 9927207]; Flt4 [HPRD, KEA, PhosphoSite, SIGNOR, phosphoELM; PMID 10482988, 11075717, 15592455, 9096689, 9121430, 9388490, 9685404, 9710204, 9927207]; Egfr [BEL-Large-Corpus, HPRD, PhosphoSite, REACH, Sparser, phosphoELM; PMID 15951569, 26551075]; Fyn [PhosphoNetworks, SIGNOR; PMID 9710204]; Flt3 [SIGNOR; PMID 10482988]; Ptpn12 [SIGNOR; PMID 8939605]; Lck [HPRD, PhosphoSite, phosphoELM]
- Phosphorylation at Tyr423 by Insr [BEL-Large-Corpus, HPRD, KEA, Li2012, PhosphoSite, SIGNOR, phosphoELM; PMID 10482988, 10764799, 10816433, 10896916, 10921922, 11075717, 12237775, 16497976, 17016520, 17389395, 18452278, 18578522, 18669648, 19651622, 19664994, 19901323, 20068231, 20230923, 9121430, 9446569, 9710204, 9741627, 12522270, 15592455, 8610109, 8702728, 9685404, 9927207, 15212693]; Zap70 [HPRD, KEA, PhosphoNetworks, PhosphoSite, SIGNOR, phosphoELM; PMID 10482988, 10764799, 10816433, 10896916, 10921922, 11075717, 12237775, 16497976, 17016520, 17389395, 18452278, 18578522, 18669648, 19651622, 19664994, 19901323, 20068231, 20230923, 9121430, 9446569, 9710204, 9741627, 12522270, 15592455, 8610109, 8702728, 9685404, 9927207]; Lck [HPRD, KEA, PhosphoNetworks, PhosphoSite, SIGNOR, phosphoELM; PMID 10482988, 10764799, 10816433, 10896916, 10921922, 11075717, 12237775, 16497976, 17016520, 17389395, 18452278, 18578522, 18669648, 19651622, 19664994, 19901323, 20068231, 20230923, 9121430, 9446569, 9710204, 9741627, 12522270, 15592455, 8610109, 8702728, 9685404, 9927207]; Fyn [HPRD, KEA, PhosphoNetworks, PhosphoSite, SIGNOR, phosphoELM; PMID 10482988, 10764799, 10816433, 10896916, 10921922, 11075717, 12237775, 16497976, 17016520, 17389395, 18452278, 18578522, 18669648, 19651622, 19664994, 19901323, 20068231, 20230923, 9121430, 9446569, 9710204, 9741627, 12522270, 15592455, 8610109, 8702728, 9685404, 9927207]; Flt3 [HPRD, KEA, PhosphoSite, SIGNOR, phosphoELM; PMID 10482988, 10764799, 10816433, 10896916, 10921922, 11075717, 12237775, 16497976, 17016520, 17389395, 18452278, 18578522, 18669648, 19651622, 19664994, 19901323, 20068231, 20230923, 9121430, 9446569, 9710204, 9741627, 12522270, 15592455, 8610109, 8702728, 9685404, 9927207]; Flt4 [HPRD, KEA, Li2012, PhosphoSite, SIGNOR, phosphoELM; PMID 10482988, 10764799, 10816433, 10896916, 10921922, 11075717, 12237775, 12522270, 15592455, 8610109, 8702728, 9121430, 9446569, 9685404, 9710204, 9741627, 9927207]; Pdgfrb [KEA, Li2012; PMID 10482988, 10764799, 10816433, 10896916, 10921922, 11075717, 12237775, 12522270, 15592455, 8610109, 8702728, 9121430, 9446569, 9685404, 9710204, 9741627, 9927207]; Pdgfra [KEA; PMID 10482988, 10764799, 10816433, 10896916, 10921922, 11075717, 12237775, 12522270, 15592455, 8610109, 8702728, 9121430, 9446569, 9685404, 9710204, 9741627, 9927207]; Tfg [KEA; PMID 10482988, 10764799, 10816433, 10896916, 10921922, 11075717, 12237775, 12522270, 15592455, 8610109, 8702728, 9121430, 9446569, 9685404, 9710204, 9741627, 9927207]; Syk [HPRD, PhosphoNetworks, PhosphoSite, SIGNOR, phosphoELM; PMID 9710204]; Ptk2 [SIGNOR; PMID 9566877]; Src [HPRD, KEA, Li2012, PhosphoSite, phosphoELM; PMID 17570479]; Flt3 [SIGNOR; PMID 10482988]; Egfr [HPRD, Li2012, PhosphoSite, phosphoELM]; Met [HPRD, PhosphoSite, phosphoELM]; Ntrk1 [HPRD, PhosphoSite, phosphoELM]
- Binding partners, no direction known: Ap2a1 [Cui2007, HPRD, NetPath, SPIKE, Wang; PMID 11302736, 8617812, 12577067, 16189514]; Ap2a2 [HPRD, SPIKE; PMID 8617812, 16713569]; Arhgap32 [CA1, Cui2007, Wang; PMID 12446789]; Bcl3 [HPRD, SPIKE; PMID 11707390, 16713569]; Cald1 [HPRD, SPIKE; PMID 10559276, 16189514]; Cbl [Adhesome, CancerCellMap, HINT, HPRD, IntAct, NetPath, SPIKE, Wang; PMID 10025673, 10570290, 15677445, 19380743, 8621719, 8662998, 8950973, 9434624, 9461587, 9541596, 9234717, 19531499, 16713569]; Cd79a [NetPath, Wang; PMID 8765045]; Cdh5 [DOMINO, HPRD, SPIKE; PMID 11950700]; Ceacam1 [Adhesome, Cui2007, HPRD, NetPath, SPIKE, Wang; PMID 11694516, 15467833, 16189514]; Ceacam2 [Adhesome, Cui2007, HPRD, NetPath, SPIKE, Wang; PMID 11694516, 15467833, 16189514]; Cited1 [Cui2007, Wang]; Crk [Adhesome, CA1, Cui2007, HPRD, Lit-BM-17, Wang; PMID 19380743, 8662907, 9344843, 9617486, 8035825, 9461587, 9837978, 23397142]; Crkl [Adhesome, HPRD, NetPath, SPIKE, Wang; PMID 9344843, 9461587]; Csf3r [HINT, HPRD, Lit-BM-17; PMID 14557262, 17001306, 9824671]; Eps8 [Cui2007, HPRD, NetPath, SPIKE, Wang; PMID 7791787, 16189514]; Esr1 [HPRD, SPIKE, Wang; PMID 11773443, 16713569]; Fcgr4 [HPRD, SPIKE; PMID 9378963, 16189514]; Grap2 [HPRD, SPIKE, Wang; PMID 9872323, 16189514]; Grb7 [Adhesome, HPRD; PMID 8940081]; Gtf2f1 [Cui2007, Wang]; Iqgap1 [NetPath, SPIKE; PMID 12577067, 20075861]; Itgb4 [Adhesome, BioGRID, CancerCellMap, Cui2007, ELM, HPRD, LMPID, NetPath, SPIKE, Wang; PMID 11044453, 11733063, 9171350]; Itgb7 [Adhesome, Wang; PMID 12606711]; Kit [NetPath, Wang; PMID 11825908]; Krt18 [HPRD, NetPath, SPIKE; PMID 12577067, 17145710]; Lcp2 [HPRD, SPIKE; PMID 9716598, 16189514]; Map3k1 [NetPath, SPIKE, Wang; PMID 9733714]; Pak1 [Adhesome, HPRD; PMID 15688026]; Pias2 [Cui2007, Wang]; Pik3r2 [Cui2007, HPRD, NetPath, Wang; PMID 8662998, 19531499]
- Binding partners, no direction known: Plcg1 [Adhesome, HPRD, NetPath, SPIKE, Wang; PMID 10623845, 10652211, 8155326, 8662733]; Plcg2 [BioGRID, HPRD; PMID 10623845]; Ptpn11 [Adhesome, HPRD, NetPath, SPIKE, Wang; PMID 10397152, 10650943, 12577067, 16189514]; Rapgef1 [Adhesome, HPRD, NetPath, SPIKE, Wang; PMID 8621483, 9344843, 9110989]; Sh2b2 [HPRD, NetPath, SPIKE, Wang; PMID 9233773]; Shcbp1 [HPRD, Lit-BM-17, SPIKE; PMID 10086341, 16189514]; Sirpa [Adhesome, Wang; PMID 15888547, 18633106]; Sirpb1b [Adhesome, Wang; PMID 15888547, 18633106]; Sp1 [HPRD, SPIKE; PMID 7933095, 16713569]; Stat5a [HPRD, Lit-BM-17; PMID 10996427, 23397142]; Vav1 [Adhesome, HPRD, Wang; PMID 11094073, 15688026]; Vav2 [NetPath, Wang; PMID 12577067, 19531499]; Vav3 [Adhesome, HPRD, NetPath, Wang; PMID 11094073, 12577067]